A KEGG organism pathway
Organism: Pan troglodytes (chimpanzee) (Eukaryotes > Animals > Mammals > Primates)
Projected from a reference pathway through KEGG orthologs, so not all of it need apply to this organism.

[Genes]
PSAPL1 (100609404): proactivator polypeptide-like 1 [K12382]
ATP6V0B (100610064): V-type proton ATPase 21 kDa proteolipid subunit isoform X3 [K03661]
ABCA2 (100611553): ATP-binding cassette sub-family A member 2 isoform X1 [K05642]
100612404: lysosomal acid glucosylceramidase-like [K01201; EC 3.2.1.45]
100614162: putative inactive cathepsin L-like protein CTSL3P [K01365; EC 3.4.22.15]
CD68 (100615283): macrosialin [K06501]
GGA1 (101058287): ADP-ribosylation factor-binding protein GGA1 isoform X1 [K12404]
ACP5 (104003264): tartrate-resistant acid phosphatase type 5 [K14379; EC 3.1.3.2]
GLA (107971043): alpha-galactosidase A [K01189; EC 3.2.1.22]
CTSV (107976728): cathepsin L2 [K01375; EC 3.4.22.43]
SORT1 (112204967): sortilin 1 precursor [K12388]
112207590: battenin [K12389]
129135382: battenin [K12389]
129136133: procathepsin L-like [K01365; EC 3.4.22.15]
GBA1 (449571): lysosomal acid glucosylceramidase precursor [K01201; EC 3.2.1.45]
NPC2 (450192): NPC intracellular cholesterol transporter 2 isoform X1 [K13443]
PSAP (450517): prosaposin isoform X3 [K12382]
AP3M1 (450532): AP-3 complex subunit mu-1 [K12398]
SMPD1 (450990): sphingomyelin phosphodiesterase isoform X3 [K12350; EC 3.1.4.12]
TPP1 (450999): tripeptidyl-peptidase 1 precursor [K01279; EC 3.4.14.9]
ACP2 (451166): lysosomal acid phosphatase precursor [K14410; EC 3.1.3.2]
SLC11A2 (451897): natural resistance-associated macrophage protein 2 isoform X2 [K21398]
CD63 (451969): CD63 antigen [K06497]
GNPTAB (452176): N-acetylglucosamine-1-phosphotransferase subunits alpha/beta isoform X1 [K08239; EC 2.7.8.17]
ABCB9 (452335): ATP-binding cassette sub-family B member 9 isoform X3 [K05656]
ATP6V0A2 (452354): V-type proton ATPase 116 kDa subunit a isoform X1 [K02154]
CLN5 (452607): ceroid-lipofuscinosis neuronal protein 5 isoform X2 [K12390]
LGMN (453118): legumain isoform X1 [K01369; EC 3.4.22.34]
AP4E1 (453432): AP-4 complex subunit epsilon-1 isoform X1 [K12400]
DMXL2 (453436): dmX-like protein 2 isoform X1 [K24155]
AP3S2 (453643): AP-3 complex subunit sigma-2 [K12399]
ATP6V0C (453837): V-type proton ATPase 16 kDa proteolipid subunit [K02155]
NAGPA (453894): N-acetylglucosamine-1-phosphodiester alpha-N-acetylglucosaminidase isoform X2 [K01125; EC 3.1.4.45]
LITAF (453923): lipopolysaccharide-induced tumor necrosis factor-alpha factor [K19363]
PLA2G15 (454188): group XV phospholipase A2 [K06129; EC 3.1.1.5]
AP1G1 (454228): AP-1 complex subunit gamma-1 isoform X2 [K12391]
MEAK7 (454285): MTOR-associated protein MEAK7 isoform X2 [K27947]
ATP6V0A1 (454685): V-type proton ATPase 116 kDa subunit a isoform X3 [K02154]
ARSG (454844): arylsulfatase G isoform X3 [K12381; EC 3.1.6.-]
GGA3 (454877): ADP-ribosylation factor-binding protein GGA3 isoform X1 [K12404]
GAA (454940): lysosomal alpha-glucosidase [K12316; EC 3.2.1.20]
CLTC (455168): clathrin heavy chain 1 isoform X2 [K04646]
NPC1 (455338): NPC intracellular cholesterol transporter 1 isoform X2 [K12385]
AP3D1 (455565): AP-3 complex subunit delta-1 isoform X2 [K12396]
MCOLN1 (455656): mucolipin-1 isoform X1 [K04992]
AP1M2 (455710): AP-1 complex subunit mu-2 isoform X6 [K12393]
MAN2B1 (455745): lysosomal alpha-mannosidase isoform X1 [K12311; EC 3.2.1.24]
NAPSB (456226): napsin-A-like [K08565; EC 3.4.23.-]
LAPTM5 (456693): lysosomal-associated transmembrane protein 5 isoform X1 [K12387]
PPT1 (456789): palmitoyl-protein thioesterase 1 [K01074; EC 3.1.2.22]
AP4B1 (457138): AP-4 complex subunit beta-1 isoform X2 [K12401]
CTSS (457277): cathepsin S [K01368; EC 3.4.22.27]
CTSK (457278): cathepsin K [K01371; EC 3.4.22.38]
CTSE (457677): cathepsin E isoform X1 [K01382; EC 3.4.23.34]
457731: AP-3 complex subunit sigma [K12399]
CTSA (458290): lysosomal protective protein isoform X1 [K13289; EC 3.4.16.5]
CLTCL1 (458648): clathrin heavy chain 2 isoform X11 [K04646]
ARSA (458946): arylsulfatase A precursor [K01134; EC 3.1.6.8]
AP1B1 (458967): AP-1 complex subunit beta-1 isoform X1 [K12392]
LAPTM4A (459051): lysosomal-associated transmembrane protein 4A [K12387]
AP1S3 (459979): AP-1 complex subunit sigma-3 isoform X1 [K12395]
GLB1 (460254): beta-galactosidase isoform X1 [K12309; EC 3.2.1.23]
HYAL3 (460389): hyaluronidase-3 precursor [K01197; EC 3.2.1.35]
HYAL1 (460390): hyaluronidase-1 isoform X2 [K01197; EC 3.2.1.35]
HYAL2 (460391): hyaluronidase-2 [K01197; EC 3.2.1.35]
IDUA (461056): alpha-L-iduronidase isoform X3 [K01217; EC 3.2.1.76]
SCARB2 (461239): lysosome membrane protein 2 [K12384]
MANBA (461407): beta-mannosidase isoform X1 [K01192; EC 3.2.1.25]
CTSO (461567): cathepsin O [K01374; EC 3.4.22.42]
AGA (461616): N(4)-(beta-N-acetylglucosaminyl)-L-asparaginase [K01444; EC 3.5.1.26]
AP3B1 (461789): AP-3 complex subunit beta-1 isoform X4 [K12397]
HEXB (461807): beta-hexosaminidase subunit beta [K12373; EC 3.2.1.52]
DMXL1 (462016): dmX-like protein 1 isoform X5 [K24155]
CLTB (462288): clathrin light chain B isoform X1 [K04645]
PPT2 (462580): lysosomal thioesterase PPT2 isoform X4 [K01074; EC 3.1.2.22]
SLC17A5 (462823): sialin isoform X1 [K12301]
CD164 (462926): sialomucin core protein 24 isoform X1 [K06546]
NCOA7 (462982): nuclear receptor coactivator 7 isoform X1 [K25442]
FUCA2 (463039): plasma alpha-L-fucosidase [K01206; EC 3.2.1.51]
IGF2R (463112): cation-independent mannose-6-phosphate receptor isoform X1 [K06564]
GUSB (463443): beta-glucuronidase isoform X1 [K01195; EC 3.2.1.31]
ATP6V0A4 (463765): V-type proton ATPase 116 kDa subunit a [K02154]
CTSB (463993): cathepsin B [K01363; EC 3.4.22.1]
ASAH1 (464022): acid ceramidase precursor [K12348; EC 3.5.1.23]
ENTPD4 (464056): ectonucleoside triphosphate diphosphohydrolase 4 isoform X1 [K12305; EC 3.6.1.6]
HGSNAT (464155): heparan-alpha-glucosaminide N-acetyltransferase isoform X1 [K10532; EC 2.3.1.78]
CLTA (465093): clathrin light chain A isoform X1 [K04644]
IDS (465896): iduronate 2-sulfatase isoform X1 [K01136; EC 3.1.6.13]
LIPA (466150): lysosomal acid lipase/cholesteryl ester hydrolase [K01052; EC 3.1.1.13]
TCIRG1 (466895): V-type proton ATPase 116 kDa subunit a isoform X1 [K02154]
GNS (467054): N-acetylglucosamine-6-sulfatase isoform X1 [K01137; EC 3.1.6.14]
AP1G2 (467407): AP-1 complex subunit gamma-like 2 isoform X9 [K12391]
CTSG (467413): cathepsin G [K01319; EC 3.4.21.20]
AP4S1 (467417): AP-4 complex subunit sigma-1 isoform X3 [K12403]
NAGLU (468265): alpha-N-acetylglucosaminidase [K01205; EC 3.2.1.50]
WDR7 (468545): WD repeat-containing protein 7 isoform X1 [K24738]
AP1M1 (468761): AP-1 complex subunit mu-1 [K12393]
NAPSA (468961): napsin-A isoform X2 [K08565; EC 3.4.23.-]
FUCA1 (469222): tissue alpha-L-fucosidase [K01206; EC 3.2.1.51]
DNASE2B (469369): deoxyribonuclease-2-beta isoform X2 [K01158; EC 3.1.22.1]
NAGA (470279): alpha-N-acetylgalactosaminidase isoform X4 [K01204; EC 3.2.1.49]
SUMF1 (470739): formylglycine-generating enzyme isoform X10 [K13444; EC 1.8.3.7]
MFSD8 (471303): major facilitator superfamily domain-containing protein 8 isoform X6 [K12307]
AP3S1 (471606): AP-3 complex subunit sigma-1 isoform X3 [K12399]
GM2A (471705): ganglioside GM2 activator [K12383]
NEU1 (471968): sialidase-1 [K01186; EC 3.2.1.18]
HYAL4 (472497): LOW QUALITY PROTEIN: hyaluronidase-4 [K01197; EC 3.2.1.35]
SPAM1 (472498): hyaluronidase PH-20 isoform X1 [K01197; EC 3.2.1.35]
AP3M2 (472747): AP-3 complex subunit mu-2 isoform X1 [K12398]
ATP6V0D2 (472809): V-type proton ATPase subunit d 2 [K02146]
473484: cathepsin L1 [K01365; EC 3.4.22.15]
M6PR (736013): cation-dependent mannose-6-phosphate receptor [K10089]
CTSZ (736240): cathepsin Z [K08568; EC 3.4.18.1]
GALNS (736362): N-acetylgalactosamine-6-sulfatase isoform X1 [K01132; EC 3.1.6.4]
GALC (736519): galactocerebrosidase isoform X1 [K01202; EC 3.2.1.46]
ARSB (737316): arylsulfatase B isoform X1 [K01135; EC 3.1.6.12]
CTSL (737449): procathepsin L [K01365; EC 3.4.22.15]
AP1S2 (737479): AP-1 complex subunit sigma-2 [K12394]
737549: battenin [K12389]
LAMP2 (737597): lysosome-associated membrane glycoprotein 2 isoform X1 [K06528]
LAMP1 (737954): lysosome-associated membrane glycoprotein 1 precursor [K06528]
AP4M1 (738038): AP-4 complex subunit mu-1 isoform X2 [K12402]
HYAL6 (738764): hyaluronidase-4-like [K01197; EC 3.2.1.35]
ATP6V1H (740229): V-type proton ATPase subunit H isoform X1 [K02144]
LAPTM4B (740230): LOW QUALITY PROTEIN: lysosomal-associated transmembrane protein 4B [K12387]
ATP6AP1 (740281): V-type proton ATPase subunit S1 precursor [K03662]
CTSH (740462): pro-cathepsin H isoform X1 [K01366; EC 3.4.22.16]
AP1S1 (740971): AP-1 complex subunit sigma-1A [K12394]
SLC11A1 (741434): natural resistance-associated macrophage protein 1 isoform X1 [K12347]
ATP6V0D1 (741872): V-type proton ATPase subunit d 1 [K02146]
AP3B2 (742189): AP-3 complex subunit beta-2 isoform X1 [K12397]
GGA2 (744307): ADP-ribosylation factor-binding protein GGA2 isoform X1 [K12404]
745268: AP-3 complex subunit sigma [K12399]
SGSH (745502): N-sulphoglucosamine sulphohydrolase isoform X1 [K01565; EC 3.10.1.1]
CTSW (745867): cathepsin W [K08569; EC 3.4.22.-]
GNPTG (746034): N-acetylglucosamine-1-phosphotransferase subunit gamma [K10087]
CTSF (746579): LOW QUALITY PROTEIN: cathepsin F [K01373; EC 3.4.22.41]
CTSD (746637): cathepsin D [K01379; EC 3.4.23.5]
LAMP3 (746899): lysosome-associated membrane glycoprotein 3 [K06562]
DNASE2 (747576): deoxyribonuclease-2-alpha [K01158; EC 3.1.22.1]
747824: LOW QUALITY PROTEIN: cathepsin L1-like [K01365; EC 3.4.22.15]
CTNS (748043): cystinosin isoform X1 [K12386]
CELF6 (748732): CUGBP Elav-like family member 6 isoform X1 [K12373; EC 3.2.1.52]
749530: battenin [K12389]

[Compounds on the reference map, across all species]
ATP; ADP; D-Mannose; D-Mannose 6-phosphate

The pathway described above: Lysosome - Pan troglodytes (chimpanzee)
KEGG pathway ptr04142
Class: Cellular Processes > Transport and catabolism

Lysosomes are membrane-delimited organelles in animal cells serving as the cell's main digestive compartment to which all sorts of macromolecules are delivered for degradation. They contain more than 40 hydrolases in an acidic environment (pH of about 5). After synthesis in the ER, lysosomal enzymes are decorated with mannose-6-phosphate residues, which are recognized by mannose-6-phosphate receptors in the trans-Golgi network. They are packaged into clathrin-coated vesicles and are transported to late endosomes. Substances for digestion are acquired by the lysosomes via a series of processes including endocytosis, phagocytosis, and autophagy.

[Related pathways]
Other glycan degradation; Glycosaminoglycan degradation; SNARE interactions in vesicular transport; Autophagy - animal; Endocytosis

[References]
Eskelinen EL et al. At the acidic edge: emerging functions for lysosomal membrane proteins. Trends Cell Biol 13:137-45 (2003) doi:10.1016/S0962-8924(03)00005-9
Neufeld EF. Lysosomal storage diseases. Annu Rev Biochem 60:257-80 (1991) PMID:1883197
von Figura K and Hasilik A. Lysosomal enzymes and their receptors. Annu Rev Biochem 55:167-93 (1986) PMID:2943218
Janvier K and Bonifacino JS. Role of the endocytic machinery in the sorting of lysosome-associated membrane proteins. Mol Biol Cell 16:4231-42 (2005) doi:10.1091/mbc.E05-03-0213
Vergarajauregui S and Puertollano R. Mucolipidosis type IV: the importance of functional lysosomes for efficient autophagy. Autophagy 4:832-4 (2008) doi:10.4161/auto.6567
Jaskolka MC et al. RAVE and Rabconnectin-3 Complexes as Signal Dependent Regulators of Organelle Acidification. Front Cell Dev Biol 9:698190 (2021) doi:10.3389/fcell.2021.698190
Majdoul S and Compton AA. Lessons in self-defence: inhibition of virus entry by intrinsic immunity. Nat Rev Immunol 22:339-352 (2022) doi:10.1038/s41577-021-00626-8
